Entner-Doudoroff pathway in Deefgea piscis

Class: Carbohydrate metabolism. Proteins placed by automatic annotation (unreviewed entries).

Member: phosphogluconate dehydratase (EC 4.2.1.12). Genes: edd (HQN60_02675, A0A6M8SM26)
  6-phospho-D-gluconate = 2-dehydro-3-deoxy-6-phospho-D-gluconate + H2O [RHEA:17277]
